DTTP biosynthesis in Leptospira harrisiae

Class: Pyrimidine metabolism. Proteins placed by automatic annotation (unreviewed entries).

Member: thymidylate synthase (FAD) (EC 2.1.1.148). Genes: thyX (CH364_10320, A0A2N0AJI3)
  dUMP + (6R)-5,10-methylene-5,6,7,8-tetrahydrofolate + NADPH + H(+) = dTMP + (6S)-5,6,7,8-tetrahydrofolate + NADP(+) [RHEA:29043]
